EMBL GEMs Microbacterium hydrocarbonoxydans SA35: Cofactor and Prosthetic Group Biosynthesis
Organism: Microbacterium hydrocarbonoxydans SA35
107 reactions and 97 genes.
The model file names no subsystems; reactions are grouped by the subsystem or pathway that their identifiers have in BiGG, VMH, KEGG or MetaCyc, so a group may be only a fragment of its pathway.

1. 4-aminobenzoate synthase, EC 4.1.3.38
   4-amino-4-deoxychorismate => 4-Aminobenzoate + H+ + Pyruvate  (cytosol)
   Genes: WP_045255811.1 or WP_045258526.1

2. Dihydropteroate synthase, EC 2.5.1.15
   4-Aminobenzoate + 6-hydroxymethyl-dihydropterin pyrophosphate => Dihydropteroate + Diphosphate  (cytosol)
   Genes: WP_045257589.1

3. Dihydrofolate synthase, EC 6.3.2.17
   ATP + Dihydropteroate + L-Glutamate => ADP + 7,8-Dihydrofolate + H+ + Phosphate  (cytosol)
   Genes: WP_045258315.1

4. Dihydrofolate reductase, EC 1.5.1.3
   7,8-Dihydrofolate + H+ + NADPH <=> NADP+ + 5,6,7,8-Tetrahydrofolate  (cytosol)
   Genes: WP_045258795.1

5. 1-deoxy-D-xylulose 5-phosphate synthase, EC 2.2.1.7
   Glyceraldehyde 3-phosphate + H+ + Pyruvate => CO2 + 1-deoxy-D-xylulose 5-phosphate  (cytosol)
   Genes: WP_045258485.1

6. 1-deoxy-D-xylulose reductoisomerase, EC 1.1.1.267
   1-deoxy-D-xylulose 5-phosphate + H+ + NADPH => 2-C-methyl-D-erythritol 4-phosphate + NADP+  (cytosol)
   Genes: WP_045258863.1

7. 2-C-methyl-D-erythritol 4-phosphate cytidylyltransferase, EC 2.7.7.60
   2-C-methyl-D-erythritol 4-phosphate + CTP + H+ => 4-(cytidine 5'-diphospho)-2-C-methyl-D-erythritol + Diphosphate  (cytosol)

8. 4-(cytidine 5'-diphospho)-2-C-methyl-D-erythritol kinase, EC 2.7.1.148
   4-(cytidine 5'-diphospho)-2-C-methyl-D-erythritol + ATP => 2-phospho-4-(cytidine 5'-diphospho)-2-C-methyl-D-erythritol + ADP + H+  (cytosol)
   Genes: WP_045255989.1

9. 2-C-methyl-D-erythritol 2,4-cyclodiphosphate synthase, EC 4.6.1.12
   2-phospho-4-(cytidine 5'-diphospho)-2-C-methyl-D-erythritol => 2-C-methyl-D-erythritol 2,4-cyclodiphosphate + CMP  (cytosol)
   Genes: WP_052676150.1

10. 2C-methyl-D-erythritol 2,4 cyclodiphosphate dehydratase
   2-C-methyl-D-erythritol 2,4-cyclodiphosphate + NADH => 1-hydroxy-2-methyl-2-(E)-butenyl 4-diphosphate + H2O + NAD+  (cytosol)
   Genes: WP_045258858.1

11. 1-hydroxy-2-methyl-2-(E)-butenyl 4-diphosphate reductase (dmpp), EC 1.17.1.2
   H+ + 1-hydroxy-2-methyl-2-(E)-butenyl 4-diphosphate + NADH => Dimethylallyl diphosphate + H2O + NAD+  (cytosol)
   Genes: WP_045258272.1 or WP_045259323.1

12. Dimethylallyltranstransferase, EC 2.5.1.1
   Dimethylallyl diphosphate + Isopentenyl diphosphate => Geranyl diphosphate + Diphosphate  (cytosol)
   Genes: WP_045256242.1 or WP_045258230.1 or WP_082062100.1

13. Geranyltranstransferase, EC 2.5.1.10
   Geranyl diphosphate + Isopentenyl diphosphate => Farnesyl diphosphate + Diphosphate  (cytosol)
   Genes: WP_045256242.1 or WP_045258230.1 or WP_045259087.1 or WP_082062100.1

14. Octaprenyl pyrophosphate synthase, EC 2.5.1.90
   Farnesyl diphosphate + 5 Isopentenyl diphosphate => All-trans-Octaprenyl diphosphate + 5 Diphosphate  (cytosol)
   Genes: WP_045256242.1 or WP_045258230.1

15. 1,4-dihydroxy-2-naphthoate octaprenyltransferase
   1,4-Dihydroxy-2-naphthoate + All-trans-Octaprenyl diphosphate => 2-Demethylmenaquinone 8 + CO2 + H+ + Diphosphate  (cytosol)
   Genes: WP_045256276.1

16. S-adenosylmethione:2-demethylmenaquinone methyltransferase
   2-Demethylmenaquinone 8 + S-Adenosyl-L-methionine => S-Adenosyl-L-homocysteine + H+ + Menaquinone 8  (cytosol)
   Genes: WP_045257916.1 or WP_045258674.1

17. L-aspartate oxidase
   L-Aspartate + Menaquinone 8 => H+ + Iminoaspartate + Menaquinol 8  (cytosol)
   Genes: WP_045259045.1

18. Quinolinate synthase, EC 2.5.1.72
   Dihydroxyacetone phosphate + Iminoaspartate => 2 H2O + Phosphate + Quinolinate  (cytosol)
   Genes: WP_045259044.1

19. Nicotinate-nucleotide diphosphorylase (carboxylating), EC 2.4.2.19
   2 H+ + 5-Phospho-alpha-D-ribose 1-diphosphate + Quinolinate => CO2 + Nicotinate D-ribonucleotide + Diphosphate  (cytosol)
   Genes: WP_045259046.1

20. Isopentenyl-diphosphate D-isomerase, EC 5.3.3.2
   Isopentenyl diphosphate <=> Dimethylallyl diphosphate  (cytosol)
   Genes: WP_045257347.1

21. 1-hydroxy-2-methyl-2-(E)-butenyl 4-diphosphate reductase (ipdp), EC 1.17.1.2
   H+ + 1-hydroxy-2-methyl-2-(E)-butenyl 4-diphosphate + NADH => H2O + Isopentenyl diphosphate + NAD+  (cytosol)
   Genes: WP_045258272.1 or WP_045259323.1

22. Pyridoxine 5'-phosphate synthase
   1-deoxy-D-xylulose 5-phosphate + NAD+ + O-Phospho-4-hydroxy-L-threonine => CO2 + H+ + 2 H2O + NADH + Pyridoxine 5'-phosphate + Phosphate  (cytosol)

23. Pyridoxine 5'-phosphate oxidase, EC 1.4.3.5
   O2 + Pyridoxine 5'-phosphate => Hydrogen peroxide + Pyridoxal 5'-phosphate  (cytosol)
   Genes: WP_045258418.1

24. Alanine transaminase
   L-Alanine + Pyridoxal 5'-phosphate => Pyridoxamine 5'-phosphate + Pyruvate  (cytosol)

25. Hypothetical enyme, EC 3.1.3.74
   H2O + Pyridoxamine 5'-phosphate => Phosphate + Pyridoxamine  (cytosol)
   Genes: WP_045257075.1

26. Pyridoxamine 5'-phosphate oxidase, EC 1.4.3.5
   H2O + O2 + Pyridoxamine 5'-phosphate => Hydrogen peroxide + Ammonium + Pyridoxal 5'-phosphate  (cytosol)
   Genes: WP_045258418.1

27. Pyridoxal 5-phosphate phosphatase, EC 3.1.3.74
   H2O + Pyridoxal 5'-phosphate => Phosphate + Pyridoxal  (cytosol)
   Genes: WP_045257075.1 or WP_045257091.1 or WP_045258504.1 or WP_082062177.1

28. Pyridoxal kinase, EC 2.7.1.35
   ATP + Pyridoxal => ADP + H+ + Pyridoxal 5'-phosphate  (cytosol)

29. Pyridoxine 5-phosphate phosphatase, EC 3.1.3.74
   H2O + Pyridoxine 5'-phosphate => Phosphate + Pyridoxine  (cytosol)
   Genes: WP_045257075.1 or WP_045257091.1 or WP_045258504.1

30. Thiazole phosphate synthesis
   ATP + L-Cysteine + 1-deoxy-D-xylulose 5-phosphate + L-Tyrosine => 4-Methyl-5-(2-phosphoethyl)-thiazole + L-Alanine + AMP + CO2 + H+ + H2O + Diphosphate + 4-Hydroxy-benzyl alcohol  (cytosol)
   Genes: WP_045258023.1 or WP_082062168.1

31. Thiamine-phosphate diphosphorylase, EC 2.5.1.3
   2-Methyl-4-amino-5-hydroxymethylpyrimidine diphosphate + 4-Methyl-5-(2-phosphoethyl)-thiazole + H+ => Diphosphate + Thiamin monophosphate  (cytosol)
   Genes: WP_045258021.1 or WP_052676176.1

32. Thiamine-phosphate kinase, EC 2.7.4.16
   ATP + Thiamin monophosphate => ADP + Thiamine diphosphate  (cytosol)
   Genes: WP_045258709.1

33. 2-oxoglutarate decarboxylase, EC 4.1.1.71
   2-Oxoglutarate + H+ + Thiamine diphosphate => CO2 + Succinate semialdehyde-thiamin diphosphate anion  (cytosol)
   Genes: WP_045256247.1

34. 2-succinyl-6-hydroxy-2,4-cyclohexadiene 1-carboxylate synthase
   Isochorismate + Succinate semialdehyde-thiamin diphosphate anion => 2-Succinyl-6-hydroxy-2,4-cyclohexadiene-1-carboxylate + Pyruvate + Thiamine diphosphate  (cytosol)
   Genes: WP_045256247.1

35. O-succinylbenzoate-CoA synthase, EC 4.2.1.113
   2-Succinyl-6-hydroxy-2,4-cyclohexadiene-1-carboxylate => H2O + O-Succinylbenzoate  (cytosol)
   Genes: WP_045257871.1

36. O-succinylbenzoate-CoA ligase, EC 6.2.1.26
   ATP + CoA + O-Succinylbenzoate => AMP + Diphosphate + O-Succinylbenzoyl-CoA  (cytosol)
   Genes: WP_082062150.1

37. Naphthoate synthase, EC 4.1.3.36
   O-Succinylbenzoyl-CoA => CoA + 1,4-Dihydroxy-2-naphthoate  (cytosol)
   Genes: WP_045257877.1

38. S-adenosylmethione:2-demthylmenaquinole methyltransferase (menaquinone 8), EC 2.1.1.163
   2-Demethylmenaquinol 8 + S-Adenosyl-L-methionine => S-Adenosyl-L-homocysteine + H+ + Menaquinol 8  (cytosol)
   Genes: WP_045256785.1 or WP_045258674.1 or WP_082062164.1

39. 4-amino-2-methyl-5-phosphomethylpyrimidine synthetase
   5-amino-1-(5-phospho-D-ribosyl)imidazole + H2O => 4-Amino-2-methyl-5-phosphomethylpyrimidine + 2 Formate + 4 H+  (cytosol)
   Genes: WP_045257810.1

40. Phosphomethylpyrimidine kinase, EC 2.7.4.7
   4-Amino-2-methyl-5-phosphomethylpyrimidine + ATP => 2-Methyl-4-amino-5-hydroxymethylpyrimidine diphosphate + ADP  (cytosol)
   Genes: WP_052676176.1

41. 4-amino-2-methyl-5-phosphomethylpyrimidine synthetase
   5-amino-1-(5-phospho-D-ribosyl)imidazole + H2O + NAD+ => 4-Amino-2-methyl-5-phosphomethylpyrimidine + 2 Formate + 3 H+ + NADH  (cytosol)
   Genes: WP_045257810.1

42. Aspartate 1-decarboxylase, EC 4.1.1.15
   L-Aspartate + H+ => Beta-Alanine + CO2  (cytosol)
   Genes: WP_045256797.1 or WP_045257772.1

43. Pantothenate synthase, EC 6.3.2.1
   Beta-Alanine + ATP + (R)-Pantoate => AMP + H+ + (R)-Pantothenate + Diphosphate  (cytosol)
   Genes: WP_045256796.1

44. Pantothenate kinase, EC 2.7.1.33
   ATP + (R)-Pantothenate => D-4'-Phosphopantothenate + ADP + H+  (cytosol)
   Genes: WP_045257935.1

45. Phosphopantothenate-cysteine ligase, EC 6.3.2.5
   D-4'-Phosphopantothenate + CTP + L-Cysteine => N-((R)-4-Phosphopantothenoyl)-L-cysteine + CMP + H+ + Diphosphate  (cytosol)
   Genes: WP_045257133.1

46. Phosphopantothenoylcysteine decarboxylase, EC 4.1.1.36
   N-((R)-4-Phosphopantothenoyl)-L-cysteine + H+ => CO2 + Pantetheine 4'-phosphate  (cytosol)
   Genes: WP_045257133.1

47. Pantetheine-phosphate adenylyltransferase, EC 2.7.7.3
   ATP + H+ + Pantetheine 4'-phosphate => Dephospho-CoA + Diphosphate  (cytosol)
   Genes: WP_045258706.1

48. Dephospho-CoA kinase, EC 2.7.1.24
   ATP + Dephospho-CoA => ADP + CoA + H+  (cytosol)
   Genes: WP_045258273.1

49. L-aspartate oxidase
   L-Aspartate + Ubiquinone-8 => H+ + Iminoaspartate + Ubiquinol-8  (cytosol)
   Genes: WP_045259045.1

50. L-aspartate oxidase, EC 1.5.99
   L-Aspartate + Fumarate => H+ + Iminoaspartate + Succinate  (cytosol)
   Genes: WP_045259045.1

51. L-aspartate oxidase, EC 1.4.3.16
   L-Aspartate + O2 => H+ + Hydrogen peroxide + Iminoaspartate  (cytosol)
   Genes: WP_045259045.1

52. Biotin synthase, EC 2.8.1.6
   Dethiobiotin + 2 Sulfur <=> Biotin + Hydrogen sulfide  (cytosol)
   Genes: WP_045256691.1

53. 3,4-Dihydroxy-2-butanone-4-phosphate synthase, EC 4.1.99.12
   D-Ribulose 5-phosphate => 3,4-dihydroxy-2-butanone 4-phosphate + Formate + H+  (cytosol)
   Genes: WP_045257278.1 or WP_045259122.1

54. Riboflavin synthase, EC 2.5.1.78
   4-(1-D-Ribitylamino)-5-aminouracil + 3,4-dihydroxy-2-butanone 4-phosphate => 6,7-Dimethyl-8-(1-D-ribityl)lumazine + 2 H2O + Phosphate  (cytosol)
   Genes: WP_045259121.1 and WP_045259123.1

55. Riboflavin synthase, EC 2.5.1.9
   2 6,7-Dimethyl-8-(1-D-ribityl)lumazine => 4-(1-D-Ribitylamino)-5-aminouracil + Riboflavin  (cytosol)
   Genes: WP_045259121.1 and WP_045259123.1

56. Riboflavin kinase, EC 2.7.1.26
   ATP + Riboflavin => ADP + FMN + H+  (cytosol)
   Genes: WP_045258597.1 or WP_045258837.1

57. FMN adenylyltransferase, EC 2.7.7.2
   ATP + FMN + H+ => FAD + Diphosphate  (cytosol)
   Genes: WP_045258837.1

58. FMN reductase, EC 1.5.1.42
   FMN + H+ + NADH => Reduced FMN + NAD+  (cytosol)
   Genes: WP_045256129.1 or WP_045258808.1 or WP_045258924.1

59. FMN reductase, EC 1.5.1.39
   FMN + H+ + NADPH => Reduced FMN + NADP+  (cytosol)
   Genes: WP_045256129.1 or WP_045258808.1

60. Erythrose 4-phosphate dehydrogenase, EC 1.2.1.72
   D-Erythrose 4-phosphate + H2O + NAD+ <=> 4-Phospho-D-erythronate + 2 H+ + NADH  (cytosol)

61. Erythronate 4-phosphate (4per) dehydrogenase, EC 1.1.1.290
   4-Phospho-D-erythronate + NAD+ <=> H+ + NADH + 2-Oxo-3-hydroxy-4-phosphobutanoate  (cytosol)
   Genes: WP_045256623.1

62. O-Phospho-4-hydroxy-L-threonine:2-oxoglutarate aminotransferase, EC 2.6.1.52
   L-Glutamate + 2-Oxo-3-hydroxy-4-phosphobutanoate <=> 2-Oxoglutarate + O-Phospho-4-hydroxy-L-threonine  (cytosol)
   Genes: WP_045255866.1

63. FAD reductase, EC 1.5.1.45
   FAD + H+ + NADH => FADH2 + NAD+  (cytosol)
   Genes: WP_045256106.1

64. GDP diphosphokinase, EC 2.7.6.5
   ATP + GDP => AMP + H+ + Guanosine 3',5'-bis(diphosphate)  (cytosol)

65. Guanosine-3',5'-bis(diphosphate) 3'-diphosphatase, EC 3.1.7.2
   H2O + Guanosine 3',5'-bis(diphosphate) => GDP + Diphosphate  (cytosol)
   Genes: WP_045259111.1

66. Glutathione oxidoreductase, EC 1.8.1.7
   Oxidized glutathione + H+ + NADPH <=> 2 Reduced glutathione + NADP+  (cytosol)

67. GTP cyclohydrolase I, EC 3.5.4.16
   GTP + H2O => 2-Amino-4-hydroxy-6-(erythro-1,2,3-trihydroxypropyl)dihydropteridine triphosphate + Formate + H+  (cytosol)
   Genes: WP_045258088.1

68. Dihydroneopterin triphosphate pyrophosphatase, EC 3.6.1.67
   2-Amino-4-hydroxy-6-(erythro-1,2,3-trihydroxypropyl)dihydropteridine triphosphate + H2O => Dihydroneopterin monophosphate + H+ + Diphosphate  (cytosol)
   Genes: WP_045256790.1 or WP_045256947.1 or WP_045257419.1 or WP_045258183.1

69. Dihydroneopterin monophosphate dephosphorylase, EC 3.6.1.-
   Dihydroneopterin monophosphate + H2O => Dihydroneopterin + Phosphate  (cytosol)
   Genes: WP_045256947.1

70. Dihydroneopterin aldolase reversible, EC 4.1.2.25
   Dihydroneopterin <=> 6-hydroxymethyl dihydropterin + Glycolaldehyde  (cytosol)
   Genes: WP_045257590.1

71. 6-hydroxymethyl-dihydropterin pyrophosphokinase, EC 2.7.6.3
   6-hydroxymethyl dihydropterin + ATP => 6-hydroxymethyl-dihydropterin pyrophosphate + AMP + H+  (cytosol)
   Genes: WP_045257591.1

72. GTP cyclohydrolase II (25drapp), EC 3.5.4.25
   GTP + 3 H2O => 2,5-Diamino-6-(ribosylamino)-4-(3H)-pyrimidinone 5'-phosphate + Formate + 2 H+ + Diphosphate  (cytosol)
   Genes: WP_045257278.1

73. Diaminohydroxyphosphoribosylaminopryrimidine deaminase (25drapp), EC 3.5.4.26
   2,5-Diamino-6-(ribosylamino)-4-(3H)-pyrimidinone 5'-phosphate + H+ + H2O => 5-Amino-6-(5'-phosphoribosylamino)uracil + Ammonium  (cytosol)
   Genes: WP_045259120.1

74. 5-amino-6-(5-phosphoribosylamino)uracil reductase, EC 1.1.1.193
   5-Amino-6-(5'-phosphoribosylamino)uracil + H+ + NADPH => 5-Amino-6-(5'-phosphoribitylamino)uracil + NADP+  (cytosol)

75. Pyrimidine phosphatase, EC 3.1.3.-
   5-Amino-6-(5'-phosphoribitylamino)uracil + H2O => 4-(1-D-Ribitylamino)-5-aminouracil + Phosphate  (cytosol)

76. GTP diphosphokinase, EC 2.7.6.5
   ATP + GTP => AMP + Guanosine 3'-diphosphate 5'-triphosphate + H+  (cytosol)
   Genes: WP_045256866.1 or WP_045258515.1

77. Guanosine 3'-diphosphate 5'-triphosphate 3'-diphosphatase, EC 3.1.7.2
   Guanosine 3'-diphosphate 5'-triphosphate + H2O => GTP + Diphosphate  (cytosol)
   Genes: WP_045259111.1

78. Hydroxymethylpyrimidine kinase (ATP), EC 2.7.1.49
   4-Amino-5-hydroxymethyl-2-methylpyrimidine + ATP => 4-Amino-2-methyl-5-phosphomethylpyrimidine + ADP + H+  (cytosol)
   Genes: WP_052676176.1

79. Isochorismate synthase, EC 5.4.4.2
   Chorismate <=> Isochorismate  (cytosol)
   Genes: WP_045256245.1

80. Isochorismatase, EC 3.3.2.1
   H2O + Isochorismate => 2,3-Dihydro-2,3-dihydroxybenzoate + Pyruvate  (cytosol)

81. 2,3-dihydro-2,3-dihydroxybenzoate dehydrogenase, EC 1.3.1.28
   2,3-Dihydro-2,3-dihydroxybenzoate + NAD+ <=> 2,3-Dihydroxybenzoate + H+ + NADH  (cytosol)
   Genes: WP_045256807.1 or WP_045258329.1 or WP_045258442.1

82. 2,3-dihydroxybenzoate adenylate synthase, EC 2.7.7.58
   2,3-Dihydroxybenzoate + ATP + H+ => (2,3-Dihydroxybenzoyl)adenylate + Diphosphate  (cytosol)

83. Enterochelin synthase
   3 (2,3-Dihydroxybenzoyl)adenylate + 3 L-seryl-AMP => 6 AMP + Enterochelin + 9 H+  (cytosol)
   Genes: WP_082062099.1

84. 3-methyl-2-oxobutanoate hydroxymethyltransferase, EC 2.1.2.11
   3-Methyl-2-oxobutanoate + H2O + 5,10-Methylenetetrahydrofolate => 2-Dehydropantoate + 5,6,7,8-Tetrahydrofolate  (cytosol)
   Genes: WP_045256798.1

85. 2-dehydropantoate 2-reductase, EC 1.1.1.169
   2-Dehydropantoate + H+ + NADPH => NADP+ + (R)-Pantoate  (cytosol)
   Genes: WP_045258754.1

86. NAD diphosphatase, EC 3.6.1.9
   H2O + NAD+ => AMP + 2 H+ + NMN  (cytosol)
   Genes: WP_045258649.1 or WP_045259002.1

87. NMN nucleosidase, EC 3.2.2.14
   H2O + NMN => H+ + Nicotinamide + Alpha-D-Ribose 5-phosphate  (cytosol)

88. Nicotinamidase, EC 3.5.1.19
   H2O + Nicotinamide => Nicotinate + Ammonium  (cytosol)
   Genes: WP_045255803.1

89. Nicotinic acid mononucleotide pyrophosphorylase, EC 6.3.4.21
   ATP + H2O + Nicotinate + 5-Phospho-alpha-D-ribose 1-diphosphate => ADP + Nicotinate D-ribonucleotide + Phosphate + Diphosphate  (cytosol)
   Genes: WP_045256148.1

90. NAD kinase, EC 2.7.1.23
   ATP + NAD+ => ADP + H+ + NADP+  (cytosol)
   Genes: WP_045258180.1

91. NAD synthase (nh3), EC 6.3.1.5
   ATP + Deamino-NAD+ + Ammonium => AMP + H+ + NAD+ + Diphosphate  (cytosol)
   Genes: WP_045257828.1

92. Ribosylnicotinamide kinase, EC 2.7.1.22
   ATP + N Ribosylnicotinamide C11H15N2O5 => ADP + H+ + NMN  (cytosol)
   Genes: WP_045257702.1

93. (L-seryl)adenylate synthase
   ATP + H+ + L-Serine <=> Diphosphate + L-seryl-AMP  (cytosol)
   Genes: WP_045256353.1

94. Coproporphyrinogen oxidase (O2 required), EC 1.3.3.3
   Coproporphyrinogen III + 2 H+ + O2 => 2 CO2 + 2 H2O + Protoporphyrinogen IX  (cytosol)
   Genes: WP_045258374.1

95. Protoporphyrinogen oxidase (aerobic), EC 1.3.3.4
   1.5 O2 + Protoporphyrinogen IX => 3 H2O + Protoporphyrin  (cytosol)
   Genes: WP_045257468.1 or WP_045258881.1

96. Ferrochelatase, EC 4.99.1.1
   Fe2+ + Protoporphyrin => 2 H+ + Protoheme  (cytosol)
   Genes: WP_045257340.1

97. Glutamate-1-semialdehyde aminotransferase, EC 5.4.3.8
   L-Glutamate 1-semialdehyde <=> 5-Amino-4-oxopentanoate  (cytosol)
   Genes: WP_045257041.1

98. Porphobilinogen synthase, EC 4.2.1.24
   2 5-Amino-4-oxopentanoate => H+ + 2 H2O + Porphobilinogen  (cytosol)
   Genes: WP_045257042.1

99. Hydroxymethylbilane synthase, EC 4.3.1.8
   H2O + 4 Porphobilinogen => Hydroxymethylbilane + 4 Ammonium  (cytosol)
   Genes: WP_045257044.1

100. Uroporphyrinogen-III synthase, EC 4.2.1.75
   Hydroxymethylbilane => H2O + Uroporphyrinogen III  (cytosol)
   Genes: WP_045257043.1

101. Uroporphyrinogen methyltransferase, EC 2.1.1.107
   2 S-Adenosyl-L-methionine + Uroporphyrinogen III => 2 S-Adenosyl-L-homocysteine + Dihydrosirohydrochlorin + H+  (cytosol)
   Genes: WP_082062087.1

102. Sirohydrochlorin dehydrogenase (NAD), EC 1.3.1.76
   Dihydrosirohydrochlorin + NAD+ => H+ + NADH + Sirohydrochlorin  (cytosol)
   Genes: WP_082062087.1

103. Sirohydrochlorin ferrochelatase, EC 4.99.1.4
   Fe2+ + Sirohydrochlorin => 3 H+ + Siroheme  (cytosol)
   Genes: WP_082062087.1

104. SHCHD3
   Dihydrosirohydrochlorin + NAD+ => H+ + NADH + Sirohydrochlorin 2  (cytosol)
   Genes: WP_082062087.1

105. Uroporphyrinogen decarboxylase (uroporphyrinogen III), EC 4.1.1.37
   4 H+ + Uroporphyrinogen III => 4 CO2 + Coproporphyrinogen III  (cytosol)
   Genes: WP_045257049.1

106. Glutamyl-tRNA reductase, EC 1.2.1.70
   L-Glutamyl-tRNA(Glu) + H+ + NADPH => L-Glutamate 1-semialdehyde + NADP+ + TRNA (Glu)  (cytosol)
   Genes: WP_045257050.1

107. Glutamyl-tRNA synthetase, EC 6.1.1.24
   ATP + L-Glutamate + TRNA (Glu) => AMP + L-Glutamyl-tRNA(Glu) + Diphosphate  (cytosol)

Genes: WP_045255811.1, WP_045258526.1, WP_045256785.1, WP_045258674.1, WP_082062164.1, WP_045257916.1, WP_045257810.1, WP_045256797.1, WP_045257772.1, WP_045259045.1, WP_045256691.1, WP_045255989.1, WP_045258374.1, WP_045257278.1, WP_045259122.1, WP_045256807.1, WP_045258329.1, WP_045258442.1, WP_045258795.1, WP_045258315.1, WP_045256276.1, WP_045257590.1, WP_045259120.1, WP_045257589.1, WP_045256242.1, WP_045258230.1, WP_082062100.1, WP_045258272.1, WP_045259323.1, WP_045256947.1, WP_045256790.1, WP_045257419.1, WP_045258183.1, WP_045258273.1, WP_045258754.1, WP_045258863.1, WP_045258485.1, WP_082062099.1, WP_045256106.1, WP_045257340.1, WP_045258837.1, WP_045256129.1, WP_045258808.1, WP_045258924.1, WP_045257041.1, WP_045259111.1, WP_045257050.1, WP_045259087.1, WP_045258088.1, WP_045256866.1, WP_045258515.1, WP_045257044.1, WP_052676176.1, WP_045257591.1, WP_045257075.1, WP_045256245.1, WP_045257347.1, WP_045258858.1, WP_052676150.1, WP_045256798.1, WP_045258649.1, WP_045259002.1, WP_045258180.1, WP_045257828.1, WP_045256148.1, WP_045255803.1, WP_045259046.1, WP_045257877.1, WP_045255866.1, WP_045256247.1, WP_045256796.1, WP_045258418.1, WP_045257091.1, WP_045258504.1, WP_045256623.1, WP_045257935.1, WP_045257042.1, WP_045257133.1, WP_045257468.1, WP_045258881.1, WP_045258706.1, WP_082062177.1, WP_045259044.1, WP_045258597.1, WP_045259121.1, WP_045259123.1, WP_045257702.1, WP_045256353.1, WP_082062087.1, WP_082062150.1, WP_045257871.1, WP_045258023.1, WP_082062168.1, WP_045258709.1, WP_045258021.1, WP_045257043.1, WP_045257049.1